Pyridoxal phosphate biosynthesis in Thermotoga maritima MSB8

Genome GCF_000008545.1 (Thermotogota); 3 of 8 orthologous groups present.

- dxs, Deoxyxylulose-5-phosphate synthase (COG1154; EC 2.2.1.7): TM_RS09010 (WP_004082316.1, 608 aa)
- SNZ1, Pyridoxal 5'-phosphate synthase subunit PdxS (COG0214; EC 4.3.3.6): TM_RS02420 (WP_004081493.1, 293 aa)
- SNZ2, Pyridoxal 5'-phosphate synthase subunit PdxT (glutamine amidotransferase) (COG0311; EC 4.3.3.6): TM_RS02415 (WP_004081494.1, 188 aa)
Not found in this genome: PdxB (COG1052), pdxA (COG1995), pdxJ (COG0854), pdxK (COG2240), pdxH (COG0259)
